One subsystem of 16bestgem Scytosiphon promiscuus MALE, a genome-scale metabolic model of Scytosiphon promiscuus: 3 reactions and 7 genes.

1. GTP 7,8-8,9-dihydrolase (pyrophosphate-forming)
   4 H2O + GTP -> 3 H+ + 2 phosphate + 2,5-diamino-6-(5-phospho-D-ribosylamino)pyrimidin-4(3H)-one + formate  (cytosol)
   Genes: (S_promiscuus_M_contig2_5654_1) or (S_promiscuus_M_contig13_2279_1) or (S_promiscuus_M_contig8_17910_1) or (S_promiscuus_M_contig26_7498_1) or (S_promiscuus_M_contig41_13047_1) or (S_promiscuus_M_contig37_11344_1)

2. 2-Amino-4-hydroxy-6-(D-erythro-1,2,3-trihydroxypropyl)-7,8-
   D-erythro-7,8-dihydroneopterin -> glycolaldehyde + 6-(hydroxymethyl)-7,8-dihydropterin  (cytosol)
   Genes: S_promiscuus_M_contig5_14987_1

3. ATP:2-amino-4-hydroxy-6-hydroxymethyl-7,8-dihydropteridine
   6-(hydroxymethyl)-7,8-dihydropterin + ATP -> H+ + (7,8-dihydropterin-6-yl)methyl diphosphate + AMP  (cytosol)
   Genes: S_promiscuus_M_contig5_14987_1

Genes: S_promiscuus_M_contig2_5654_1, S_promiscuus_M_contig13_2279_1, S_promiscuus_M_contig8_17910_1, S_promiscuus_M_contig26_7498_1, S_promiscuus_M_contig41_13047_1, S_promiscuus_M_contig37_11344_1, S_promiscuus_M_contig5_14987_1

Subsystem: 6-hydroxymethyl-dihydropterin diphosphate biosynthesis III (Chlamydia)